Pyrimidine salvage in Dactylosporangium aurantiacum NRRL B-8018

Genome GCF_025264705.1 (Actinomycetota); 8 of 11 orthologous groups present.

- Cdd, Cytidine deaminase (COG0295; EC 3.5.4.5): Daura_RS04400 (WP_052386504.1, 222 aa)
  (1) cytidine + H2O + H(+) = uridine + NH4(+). (2) 2'-deoxycytidine + H2O + H(+) = 2'-deoxyuridine + NH4(+)
- SsnA, Cytosine deaminase (COG0402; EC 3.5.4.1): Daura_RS11465 (WP_033361178.1, 449 aa), Daura_RS34925 (WP_033365649.1, 480 aa), Daura_RS39655 (WP_052386764.1, 375 aa), Daura_RS46425 (WP_052388344.1, 468 aa)
  cytosine + H2O + H(+) = uracil + NH4(+)
- Upp, Uracil phosphoribosyltransferase (COG0035; EC 2.4.2.9): Daura_RS04475 (WP_033358344.1, 210 aa)
  UMP + diphosphate = 5-phospho-alpha-D-ribose 1-diphosphate + uracil
- PyrR, Uracil phosphoribosyltransferase (COG2065; EC 2.4.2.9): Daura_RS40990 (WP_033356836.1, 189 aa)
  UMP + diphosphate = 5-phospho-alpha-D-ribose 1-diphosphate + uracil
- Udk, Uridine kinase (COG0572; EC 2.7.1.48): Daura_RS05650 (WP_033358495.1, 204 aa), Daura_RS25600 (WP_033362111.1, 224 aa), Daura_RS26530 (WP_033364317.1, 204 aa)
  (1) uridine + ATP = UMP + ADP + H(+). (2) cytidine + ATP = CMP + ADP + H(+)
- DeoA, Thymidine phosphorylase (COG0213; EC 2.4.2.4): Daura_RS04405 (WP_033358330.1, 425 aa)
  thymidine + phosphate = 2-deoxy-alpha-D-ribose 1-phosphate + thymine
- NrdA, Ribonucleotide reductase alpha subunit (COG0209; EC 1.17.4.1): Daura_RS08445 (WP_033357933.1, 956 aa)
  a 2'-deoxyribonucleoside 5'-diphosphate + [thioredoxin]-disulfide + H2O = a ribonucleoside 5'-diphosphate + [thioredoxin]-dithiol
- Tdk, Thymidine kinase (COG1435; EC 2.7.1.21): Daura_RS26910 (WP_052386228.1, 214 aa), Daura_RS46625 (WP_052388342.1, 198 aa)
  thymidine + ATP = dTMP + ADP + H(+)
Not found in this genome: NrdB (COG0208), Udp (COG2820), URH1 (COG1957)
